A KEGG organism pathway
Organism: Glutamicibacter ectropisis (Prokaryotes > Bacteria > Actinomycetota > Glutamicibacter)
Derived from the reference map by orthology, which does not show that the pathway is active here.
Only part of this genome's gene assignments is listed here.

[Reaction sequence 1 (genes listed for only part of it)]
(1) Acetyl-CoA + Oxaloacetate <=> Citrate. Citrate + CoA <=> Acetyl-CoA + H2O + Oxaloacetate (R00351, EC 2.3.3.1, 2.3.3.5). Catalysed by citrate synthase: QMQ05_10735; 2-methylcitrate synthase: QMQ05_05395.
(2) Citrate <=> cis-Aconitate. Citrate <=> cis-Aconitate + H2O (R01325, EC 4.2.1.3). Catalysed by aconitate hydratase A / 2-methylisocitrate dehydratase: acnA (QMQ05_09880).
(3) cis-Aconitate <=> Isocitrate. Isocitrate <=> cis-Aconitate + H2O (R01900, EC 4.2.1.3). Catalysed by aconitate hydratase A / 2-methylisocitrate dehydratase: acnA.
(4) Isocitrate => Glyoxylate. Isocitrate <=> Succinate + Glyoxylate (R00479, EC 4.1.3.1). Catalysed by isocitrate/methylisocitrate lyase: aceA (QMQ05_01965).
(5) Acetyl-CoA + Glyoxylate <=> (S)-Malate. (S)-Malate + CoA <=> Acetyl-CoA + H2O + Glyoxylate (R00472, EC 2.3.3.9). Catalysed by malate synthase: aceB (QMQ05_01960), aceB (QMQ05_16275).
(6) (S)-Malate <=> Oxaloacetate. Reaction R00342.

[Further reactions]
- Acetyl-CoA => Acetoacetyl-CoA. 2 Acetyl-CoA <=> CoA + Acetoacetyl-CoA (R00238, EC 2.3.1.9). Catalysed by acetyl-CoA C-acetyltransferase: QMQ05_07900, QMQ05_09270.
- Glycolate + Oxygen <=> Glyoxylate + Hydrogen peroxide (R00475, EC 1.1.3.15). Catalysed by glycolate dehydrogenase FAD-linked subunit: QMQ05_02680.
- Glycine => L-Serine. 5,10-Methylenetetrahydrofolate + Glycine + H2O <=> Tetrahydrofolate + L-Serine (R00945, EC 2.1.2.1). Catalysed by glycine hydroxymethyltransferase: glyA (QMQ05_12960), glyA (QMQ05_15575).
- Glycine => Ammonia. Glycine + Tetrahydrofolate + NAD+ <=> 5,10-Methylenetetrahydrofolate + Ammonia + CO2 + NADH + H+ (R01221, EC 1.4.1.27). Catalysed by glycine cleavage system P protein (glycine dehydrogenase): gcvP (QMQ05_12975); dihydrolipoyl dehydrogenase: lpdA (QMQ05_10020); glycine cleavage system T protein (aminomethyltransferase): gcvT (QMQ05_12970); glycine cleavage system H protein: gcvH (QMQ05_12965).
- Glyoxylate => 2-Hydroxy-3-oxopropanoate. 2 Glyoxylate <=> 2-Hydroxy-3-oxopropanoate + CO2 (R00013, EC 4.1.1.47). Catalysed by tartronate-semialdehyde synthase: gcl (QMQ05_15630).
- Glycolate => Glyoxylate. Glycolate + Acceptor <=> Glyoxylate + Reduced acceptor (R00476, EC 1.1.99.14). Catalysed by glycolate dehydrogenase FAD-linked subunit: QMQ05_02680.
- L-Glutamate => L-Glutamine. ATP + L-Glutamate + Ammonia <=> ADP + Orthophosphate + L-Glutamine (R00253, EC 6.3.1.2). Catalysed by glutamine synthetase: glnA (QMQ05_10060), glnA (QMQ05_10080).
- Hydroxypyruvate <=> 2-Hydroxy-3-oxopropanoate (R01394, EC 5.3.1.22). Catalysed by hydroxypyruvate isomerase: QMQ05_15640.
- Acetate => Acetyl-CoA. ATP + Acetate + CoA <=> AMP + Diphosphate + Acetyl-CoA (R00235, EC 6.2.1.1). Catalysed by acetyl-CoA synthetase: QMQ05_07360.
- N-Formylderivatives => Formate. 10-Formyltetrahydrofolate + H2O <=> Formate + Tetrahydrofolate (R00944, EC 3.5.1.10). Catalysed by formyltetrahydrofolate deformylase: purU (QMQ05_03370), purU (QMQ05_15375).

This pathway is Glyoxylate and dicarboxylate metabolism - Glutamicibacter ectropisis.
KEGG pathway gey00630
Class: Metabolism > Carbohydrate metabolism

[Modules complete in this genome]
- Glycine cleavage system (M00621)
